Isopentenyl diphosphate biosynthesis via DXP pathway in Paludibacter propionicigenes WB4

Class: Isoprenoid biosynthesis. Proteins placed by automatic annotation (unreviewed entries).

Sub-pathway: isopentenyl diphosphate from 1-deoxy-D-xylulose 5-phosphate
Step 1 of 6: 1-deoxy-D-xylulose-5-phosphate reductoisomerase (EC 1.1.1.267). Genes: dxr (Palpr_2839, E4T8C4)
  2-C-methyl-D-erythritol 4-phosphate + NADP(+) = 1-deoxy-D-xylulose 5-phosphate + NADPH + H(+) [RHEA:13717]
Step 2 of 6: 2-C-methyl-D-erythritol 4-phosphate cytidylyltransferase (EC 2.7.7.60). Genes: ispD (Palpr_2387, E4T725)
  2-C-methyl-D-erythritol 4-phosphate + CTP + H(+) = 4-CDP-2-C-methyl-D-erythritol + diphosphate [RHEA:13429]
Step 3 of 6: 4-(cytidine 5'-diphospho)-2-C-methyl-D-erythritol kinase (EC 2.7.1.148). Genes: ispE (Palpr_0822, E4T2N2)
  4-CDP-2-C-methyl-D-erythritol + ATP = 4-CDP-2-C-methyl-D-erythritol 2-phosphate + ADP + H(+) [RHEA:18437]
Step 4 of 6: 2-C-methyl-D-erythritol 2,4-cyclodiphosphate synthase (EC 4.6.1.12). Genes: ispF (Palpr_1310, E4T412)
  4-CDP-2-C-methyl-D-erythritol 2-phosphate = 2-C-methyl-D-erythritol 2,4-cyclic diphosphate + CMP [RHEA:23864]
Step 5 of 6: (E)-4-hydroxy-3-methylbut-2-enyl-diphosphate synthase (flavodoxin) (EC 1.17.7.3); (E)-4-hydroxy-3-methylbut-2-enyl-diphosphate synthase (ferredoxin) (EC 1.17.7.1). Genes: ispG (Palpr_2684, E4T7X0)
  (2E)-4-hydroxy-3-methylbut-2-enyl diphosphate + oxidized [flavodoxin] + H2O + 2 H(+) = 2-C-methyl-D-erythritol 2,4-cyclic diphosphate + reduced [flavodoxin] [RHEA:43604]
  (2E)-4-hydroxy-3-methylbut-2-enyl diphosphate + 2 oxidized [2Fe-2S]-[ferredoxin] + H2O = 2-C-methyl-D-erythritol 2,4-cyclic diphosphate + 2 reduced [2Fe-2S]-[ferredoxin] + H(+) [RHEA:26119]
Step 6 of 6: 4-hydroxy-3-methylbut-2-enyl diphosphate reductase (EC 1.17.7.4). Genes: ispH (Palpr_2797, E4T882)
  dimethylallyl diphosphate + 2 oxidized [2Fe-2S]-[ferredoxin] + H2O = (2E)-4-hydroxy-3-methylbut-2-enyl diphosphate + 2 reduced [2Fe-2S]-[ferredoxin] + 2 H(+) [RHEA:24825]
  isopentenyl diphosphate + 2 oxidized [2Fe-2S]-[ferredoxin] + H2O = (2E)-4-hydroxy-3-methylbut-2-enyl diphosphate + 2 reduced [2Fe-2S]-[ferredoxin] + 2 H(+) [RHEA:24488]
